One subsystem of EMBL GEMs Thermosyntropha lipolytica DSM 11003, a genome-scale metabolic model of Thermosyntropha lipolytica DSM 11003: 4 reactions and 3 genes.
The model file names no subsystems; reactions are grouped by the subsystem or pathway that their identifiers have in BiGG, VMH, KEGG or MetaCyc, so a group may be only a fragment of its pathway.

1. Adenylate kinase (Inorganic triphosphate), EC 2.7.4.3
   AMP + Inorganic triphosphate ⇌ ADP + Diphosphate  (cytosol)
   Genes: WP_073090625.1

2. CMP deaminase, EC 3.5.4.12
   CMP + H+ + H2O → Ammonium + UMP  (cytosol)
   Genes: WP_073091801.1

3. CTP synthase  NH3, EC 6.3.4.2
   ATP + Ammonium + UTP → ADP + CTP + 2 H+ + Phosphate  (cytosol)
   Genes: WP_073092599.1

4. 5-Methylcytosine aminohydrolase, EC 3.5.4.1
   H+ + H2O + 5-Methylcytosine ⇌ Ammonium + Thymine  (cytosol)

Subsystem: Nucleotide Metabolism